Riboflavin biosynthesis in Paenibacillus zeisoli

Class: Cofactor biosynthesis. Proteins placed by automatic annotation (unreviewed entries).

Sub-pathway: 2-hydroxy-3-oxobutyl phosphate from D-ribulose 5-phosphate
Step 1 of 1: 3,4-dihydroxy-2-butanone-4-phosphate synthase (EC 4.1.99.12); GTP cyclohydrolase II (EC 3.5.4.25). Genes: ribBA (EJP77_03810, A0A433XPX0)
  D-ribulose 5-phosphate = (2S)-2-hydroxy-3-oxobutyl phosphate + formate + H(+) [RHEA:18457]
  GTP + 4 H2O = 2,5-diamino-6-hydroxy-4-(5-phosphoribosylamino)-pyrimidine + formate + 2 phosphate + 3 H(+) [RHEA:23704]

Sub-pathway: 5-amino-6-(D-ribitylamino)uracil from GTP
Step 2 of 4: diaminohydroxyphosphoribosylaminopyrimidine deaminase (EC 3.5.4.26); 5-amino-6-(5-phosphoribosylamino)uracil reductase (EC 1.1.1.193). Genes: ribD (EJP77_03820, A0A3S1JT35)
  2,5-diamino-6-hydroxy-4-(5-phosphoribosylamino)-pyrimidine + H2O + H(+) = 5-amino-6-(5-phospho-D-ribosylamino)uracil + NH4(+) [RHEA:21868]
  5-amino-6-(5-phospho-D-ribitylamino)uracil + NADP(+) = 5-amino-6-(5-phospho-D-ribosylamino)uracil + NADPH + H(+) [RHEA:17845]

Sub-pathway: riboflavin from 2-hydroxy-3-oxobutyl phosphate and 5-amino-6-(D-ribitylamino)uracil
Step 1 of 2: 6,7-dimethyl-8-ribityllumazine synthase (EC 2.5.1.78). Genes: ribH (EJP77_03805, A0A3S1DDV7)
  (2S)-2-hydroxy-3-oxobutyl phosphate + 5-amino-6-(D-ribitylamino)uracil = 6,7-dimethyl-8-(1-D-ribityl)lumazine + phosphate + 2 H2O + H(+) [RHEA:26152]
